Pancreatic secretion - Propithecus coquereli (Coquerel's sifaka)
KEGG pathway pcoq04972
Organism: Propithecus coquereli (Coquerel's sifaka) (Eukaryotes > Animals > Mammals > Primates)
Projected from a reference pathway through KEGG orthologs, so not all of it need apply to this organism.
Class: Organismal Systems > Digestive system

[Interactions and regulation (reference wiring, genes placed by orthology)]
* Acetylcholine activates CHRM3.
* CHRM3 activates GNAQ.
* GNAQ activates PLCB1 group (PLCB1, PLCB4, PLCB2, PLCB3).
* PLCB1 group activates Diacylglycerol and D-myo-Inositol 1,4,5-trisphosphate.
* Diacylglycerol activates PRKCA/PRKCB/PRKCG.
* D-myo-Inositol 1,4,5-trisphosphate activates ITPR1/ITPR2/ITPR3.
* CCK is linked to CCKAR (relation type not given).
* CCKAR activates GNAQ.
* CCKAR indirectly activates CD38/BST1.
* CD38/BST1 activates Cyclic ADP-ribose and Nicotinic acid adenine dinucleotide phosphate.
* Cyclic ADP-ribose activates RYR2.
* Nicotinic acid adenine dinucleotide phosphate activates TPCN2.
* Calcium cation acts indirectly on KCNQ1.
* Calcium cation activates CLCA2 group (CLCA2, CLCA4, 105823800 [CLCA1], 105823773 [CLCA3_4]) and KCNMA1.
* Calcium cation activates RYR2.
* SCT is linked to SCTR (relation type not given).
* SCTR activates GNAS/105820083 [GNAS].
* GNAS/105820083 [GNAS] activates ADCY1 group (ADCY1, ADCY2, ADCY3, ADCY4, ADCY5, ADCY6, ADCY7, ADCY8, ADCY9).
* ADCY1 group activates 3',5'-Cyclic AMP.
* 3',5'-Cyclic AMP indirectly activates KCNMA1 and CFTR.

[Genes]
* PLA2G10 (105813141): group 10 secretory phospholipase A2 [K01047; EC 3.1.1.4]
* PLA2G1B (105815035): phospholipase A2 [K01047; EC 3.1.1.4]
* 105818229: group XIIA secretory phospholipase A2 [K01047; EC 3.1.1.4]
* PLA2G2C (105820440): putative inactive group IIC secretory phospholipase A2 [K01047; EC 3.1.1.4]
* PLA2G2D (105820441): group IID secretory phospholipase A2 [K01047; EC 3.1.1.4]
* 105820449: group IIE secretory phospholipase A2 [K01047; EC 3.1.1.4]
* PLA2G5 (105820452): calcium-dependent phospholipase A2 [K01047; EC 3.1.1.4]
* PLA2G2F (105820453): group IIF secretory phospholipase A2 [K01047; EC 3.1.1.4]
* PLA2G3 (105821280): group 3 secretory phospholipase A2 [K01047; EC 3.1.1.4]
* PLA2G12B (105825456): group XIIB secretory phospholipase A2-like protein isoform X1 [K01047; EC 3.1.1.4]
* AMY2B (105818742): alpha-amylase 2B [K01176; EC 3.2.1.1]
* CD38 (105805529): ADP-ribosyl cyclase/cyclic ADP-ribose hydrolase 1 [K01242; EC 3.2.2.6, 2.4.99.20]
* CPB1 (105809142): carboxypeptidase B [K01291; EC 3.4.17.2]
* CPA2 (105826729): carboxypeptidase A2 [K01298; EC 3.4.17.15]
* CPB2 (105813572): carboxypeptidase B2 [K01300; EC 3.4.17.20]
* 105808007: chymotrypsinogen B [K01310; EC 3.4.21.1]
* 105827054: cationic trypsin-like [K01312; EC 3.4.21.4]
* PRSS2 (105827085): trypsin-2 [K01312; EC 3.4.21.4]
* 105827086: trypsin-like [K01312; EC 3.4.21.4]
* CELA3B (105815660): chymotrypsin-like elastase family member 3B [K01345; EC 3.4.21.70]
* 105824902: chymotrypsin-like elastase family member 2A [K01346; EC 3.4.21.71]
* FXYD2 (105819248): sodium/potassium-transporting ATPase subunit gamma isoform X1 [K01538]
* ATP1A3 (105817611): sodium/potassium-transporting ATPase subunit alpha-3 isoform X1 [K01539; EC 7.2.2.13]
* ATP1A1 (105821702): sodium/potassium-transporting ATPase subunit alpha-1 [K01539; EC 7.2.2.13]
* ATP1A4 (105824454): sodium/potassium-transporting ATPase subunit alpha-4 [K01539; EC 7.2.2.13]
* ATP1A2 (105824455): sodium/potassium-transporting ATPase subunit alpha-2 isoform X1 [K01539; EC 7.2.2.13]
* ATP1B3 (105812878): sodium/potassium-transporting ATPase subunit beta-3 [K01540]
* ATP1B2 (105819396): sodium/potassium-transporting ATPase subunit beta-2 [K01540]
* ATP1B1 (105821129): sodium/potassium-transporting ATPase subunit beta-1 [K01540]
* ATP1B4 (105825168): protein ATP1B4 isoform X1 [K01540]
* PRKCA (105820421): protein kinase C alpha type [K02677; EC 2.7.11.13]
* CHRM3 (105823096): muscarinic acetylcholine receptor M3 [K04131]
* CCKAR (105826252): cholecystokinin A receptor [K04194]
* 105809043: Ras-related protein Rap-1A [K04353]
* RAP1A (105822091): ras-related protein Rap-1A [K04353]
* RAC1 (105805988): ras-related C3 botulinum toxin substrate 1 isoform X1 [K04392]
* RHOA (105819379): transforming protein RhoA [K04513]
* SCTR (105810637): secretin receptor [K04588]
* 105820083: neuroendocrine secretory protein 55-like [K04632]
* GNAS (105820084): guanine nucleotide-binding protein G(s) subunit alpha isoforms XLas isoform X1 [K04632]
* GNAQ (105815495): guanine nucleotide-binding protein G(q) subunit alpha [K04634]
* KCNQ1 (105826934): potassium voltage-gated channel KQT-like subfamily member 1 [K04926]
* KCNMA1 (105825508): potassium large conductance calcium-activated channel subfamily M alpha member 1 [K04936]
* ITPR1 (105812706): inositol 1,4,5-trisphosphate receptor type 1 isoform X1 [K04958]
* ITPR2 (105807599): inositol 1,4,5-trisphosphate receptor type 2 [K04959]
* ITPR3 (105821681): inositol 1,4,5-trisphosphate receptor type 3 [K04960]
* RYR2 (105823069): LOW QUALITY PROTEIN: ryanodine receptor 2 [K04962]
* TRPC1 (105812884): short transient receptor potential channel 1 isoform X1 [K04964]
* 105823800: calcium-activated chloride channel regulator 1 [K05027]
* CLCA2 (105823886): calcium-activated chloride channel regulator 2 [K05028]
* 105823773: calcium-activated chloride channel regulator 3/4 [K05030]
* CLCA4 (105823774): calcium-activated chloride channel regulator 3/4 [K05030]
* CFTR (105817115): cystic fibrosis transmembrane conductance regulator [K05031; EC 5.6.1.6]
* CCK (105814032): cholecystokinin [K05226]
* SCT (105816505): secretin [K05263]
* SLC9A1 (105811736): sodium/hydrogen exchanger 1 [K05742]
* ATP2B2 (105818994): plasma membrane calcium-transporting ATPase 2 isoform X1 [K05850; EC 7.2.2.10]
* ATP2B4 (105819646): plasma membrane calcium-transporting ATPase 4 [K05850; EC 7.2.2.10]
* ATP2B1 (105820960): plasma membrane calcium-transporting ATPase 1 [K05850; EC 7.2.2.10]
* ATP2B3 (105824555): plasma membrane calcium-transporting ATPase 3 isoform X1 [K05850; EC 7.2.2.10]
* ATP2A1 (105806040): sarcoplasmic/endoplasmic reticulum calcium ATPase 1 isoform X1 [K05853; EC 7.2.2.10]
* ATP2A3 (105817018): sarcoplasmic/endoplasmic reticulum calcium ATPase 3 [K05853; EC 7.2.2.10]
* ATP2A2 (105825610): sarcoplasmic/endoplasmic reticulum calcium ATPase 2 [K05853; EC 7.2.2.10]
* PLCB1 (105806167): LOW QUALITY PROTEIN: 1-phosphatidylinositol 4,5-bisphosphate phosphodiesterase beta-1 [K05858; EC 3.1.4.11]
* PLCB4 (105806182): 1-phosphatidylinositol 4,5-bisphosphate phosphodiesterase beta-4 isoform X1 [K05858; EC 3.1.4.11]
* PLCB2 (105814456): 1-phosphatidylinositol 4,5-bisphosphate phosphodiesterase beta-2 [K05858; EC 3.1.4.11]
* PLCB3 (105827297): 1-phosphatidylinositol 4,5-bisphosphate phosphodiesterase beta-3 isoform X1 [K05858; EC 3.1.4.11]
* RAP1B (105808407): ras-related protein Rap-1b [K07836]
* RAB3D (105807844): ras-related protein Rab-3D [K07884]
* RAB27B (105816357): ras-related protein Rab-27B [K07886]
* RAB8A (105825706): ras-related protein Rab-8A [K07901]
* 105807649: LOW QUALITY PROTEIN: ras-related protein Rab-11A-like [K07904]
* RAB11A (105810787): LOW QUALITY PROTEIN: ras-related protein Rab-11A [K07904]
* 105824222: ras-related protein Rab-11A-like [K07904]
* ADCY1 (105812499): adenylate cyclase type 1 [K08041; EC 4.6.1.1]
* ADCY2 (105821322): adenylate cyclase type 2 [K08042; EC 4.6.1.1]
* ADCY3 (105816960): adenylate cyclase type 3 [K08043; EC 4.6.1.1]
* ADCY4 (105812764): adenylate cyclase type 4 [K08044; EC 4.6.1.1]
* ADCY5 (105808688): adenylate cyclase type 5 [K08045; EC 4.6.1.1]
* ADCY6 (105818188): adenylate cyclase type 6 [K08046; EC 4.6.1.1]
* ADCY7 (105808848): adenylate cyclase type 7 [K08047; EC 4.6.1.1]
* ADCY8 (105813348): adenylate cyclase type 8 isoform X1 [K08048; EC 4.6.1.1]
* ADCY9 (105813177): adenylate cyclase type 9 isoform X1 [K08049; EC 4.6.1.1]
* CPA1 (105826753): carboxypeptidase A1 [K08779; EC 3.4.17.1]
* CPA3 (105809141): LOW QUALITY PROTEIN: mast cell carboxypeptidase A [K08780; EC 3.4.17.1]
* CTRL (105823333): chymotrypsin-like protease [K09632; EC 3.4.21.-]
* SLC12A2 (105810969): solute carrier family 12 (sodium/potassium/chloride transporter), member 2 [K10951]
* CEL (105806508): LOW QUALITY PROTEIN: bile salt-activated lipase [K12298; EC 3.1.1.3, 3.1.1.13]
* 105822803: solute carrier family 4 (sodium bicarbonate cotransporter), member 4 [K13575]
* SLC4A2 (105824604): solute carrier family 4 (anion exchanger), member 2 [K13855]
* PNLIP (105825972): pancreatic triacylglycerol lipase [K14073; EC 3.1.1.3]
* PNLIPRP1 (105826001): LOW QUALITY PROTEIN: inactive pancreatic lipase-related protein 1 [K14074; EC 3.1.1.3]
* PNLIPRP2 (105825970): LOW QUALITY PROTEIN: pancreatic lipase-related protein 2 [K14075; EC 3.1.1.3]
* TPCN2 (105827457): two pore calcium channel protein 2 [K14077]
* SLC26A3 (105815181): solute carrier family 26 (chloride anion exchanger), member 3 [K14078]
* BST1 (105805514): ADP-ribosyl cyclase/cyclic ADP-ribose hydrolase 2 [K18152; EC 3.2.2.6, 2.4.99.20]
* CA2 (105809767): carbonic anhydrase 2 [K18245; EC 4.2.1.1]
* PRKCB (105810946): protein kinase C beta type isoform X1 [K19662; EC 2.7.11.13]
* PRKCG (105809569): protein kinase C gamma type [K19663; EC 2.7.11.13]
